Protein modification > targeting peptide maturation > endomembrane system > SPC endoplasmic signal peptidase complex
Amborella trichopoda, MapMan bin assignment (PLAZA 5.0)

Identifier: 18.11.1.1
Parent bin: Protein modification > targeting peptide maturation > endomembrane system
Child terms with annotated genes: Protein modification > targeting peptide maturation > endomembrane system > SPC endoplasmic signal peptidase complex > catalytic component SEC11 (3); Protein modification > targeting peptide maturation > endomembrane system > SPC endoplasmic signal peptidase complex > component SPCs1 (2); Protein modification > targeting peptide maturation > endomembrane system > SPC endoplasmic signal peptidase complex > component SPCs2 (2); Protein modification > targeting peptide maturation > endomembrane system > SPC endoplasmic signal peptidase complex > component SPCs3 (2)

Protein modification > targeting peptide maturation > endomembrane system > SPC endoplasmic signal peptidase complex > catalytic component SEC11 (3):
- ATR0681G299
- ATR0691G074
- ATR0090G018

Protein modification > targeting peptide maturation > endomembrane system > SPC endoplasmic signal peptidase complex > component SPCs1 (2):
ATR0561G166 ATR1098G064

Protein modification > targeting peptide maturation > endomembrane system > SPC endoplasmic signal peptidase complex > component SPCs2 (2):
- ATR0618G113
- ATR0618G195

Protein modification > targeting peptide maturation > endomembrane system > SPC endoplasmic signal peptidase complex > component SPCs3 (2):
ATR0626G242, ATR0686G040
